A KEGG organism pathway
Organism: Bifidobacterium animalis subsp. lactis Bl-04 (Prokaryotes > Bacteria > Actinomycetota > Bifidobacterium)
The steps and any description are KEGG's general ones. This genome's genes are matched to them by orthology.

Reaction sequence 1 (genes listed for only part of it):
1. Pantothenate => D-4'-Phosphopantothenate. ATP + Pantothenate <=> ADP + D-4'-Phosphopantothenate (R03018, EC 2.7.1.33). Catalysed by type III pantothenate kinase: Balac_0557.
2. D-4'-Phosphopantothenate => (R)-4'-Phosphopantothenoyl-L-cysteine. Reaction R04230 or R04231. No gene is listed for this step.
3. (R)-4'-Phosphopantothenoyl-L-cysteine => Pantetheine 4'-phosphate. Reaction R03269. No gene is listed for this step.
4. Pantetheine 4'-phosphate <=> Dephospho-CoA. ATP + Pantetheine 4'-phosphate <=> Diphosphate + Dephospho-CoA (R03035, EC 2.7.7.3). Catalysed by pantetheine-phosphate adenylyltransferase: Balac_0281.
5. Dephospho-CoA => CoA. ATP + Dephospho-CoA <=> ADP + CoA (R00130, EC 2.7.1.24). Catalysed by dephospho-CoA kinase: Balac_0987.

Further reactions:
* 2-Dehydropantoate <=> (R)-Pantoate. (R)-Pantoate + NADP+ <=> 2-Dehydropantoate + NADPH + H+ (R02472, EC 1.1.1.169). Catalysed by 2-dehydropantoate 2-reductase: Balac_1274.
* L-Valine <=> 3-Methyl-2-oxobutanoic acid. L-Valine + 2-Oxoglutarate <=> 3-Methyl-2-oxobutanoic acid + L-Glutamate (R01214, EC 2.6.1.42). Catalysed by branched-chain amino acid aminotransferase: Balac_0897.
* CoA + Apo-[acyl-carrier protein] => Acyl-carrier protein + Adenosine 3',5'-bisphosphate. CoA + Apo-[acyl-carrier protein] <=> Adenosine 3',5'-bisphosphate + Acyl-carrier protein (R01625, EC 2.7.8.7). Catalysed by holo-[acyl-carrier protein] synthase: Balac_0318.
* Pyruvate => (S)-2-Acetolactate. (S)-2-Acetolactate + CO2 <=> 2 Pyruvate (R00226, EC 2.2.1.6). Catalysed by acetolactate synthase I/II/III large subunit: Balac_0276; acetolactate synthase I/III small subunit: ilvH (Balac_0275).
* (S)-2-Acetolactate => (R)-2,3-Dihydroxy-3-methylbutanoate. (R)-2,3-Dihydroxy-3-methylbutanoate + NADP+ <=> (S)-2-Acetolactate + NADPH + H+ (R04439, EC 1.1.1.86). Catalysed by ketol-acid reductoisomerase: Balac_0148.
* (R)-2,3-Dihydroxy-3-methylbutanoate => 3-Methyl-2-oxobutanoic acid. (R)-2,3-Dihydroxy-3-methylbutanoate <=> 3-Methyl-2-oxobutanoic acid + H2O (R04441, EC 4.2.1.9). Catalysed by dihydroxy-acid dehydratase: Balac_0629.
* Pantetheine => Pantetheine 4'-phosphate. ATP + Pantetheine <=> ADP + Pantetheine 4'-phosphate (R02971, EC 2.7.1.33). Catalysed by type III pantothenate kinase: Balac_0557.
* N-((R)-Pantothenoyl)-L-cysteine => (R)-4'-Phosphopantothenoyl-L-cysteine. ATP + N-((R)-Pantothenoyl)-L-cysteine <=> ADP + (R)-4'-Phosphopantothenoyl-L-cysteine (R04391, EC 2.7.1.33). Catalysed by type III pantothenate kinase: Balac_0557.

The pathway described above: Pantothenate and CoA biosynthesis - Bifidobacterium animalis subsp. lactis Bl-04
KEGG pathway blc00770
Class: Metabolism > Metabolism of cofactors and vitamins

Modules complete in this genome:
* Valine/isoleucine biosynthesis, pyruvate => valine / 2-oxobutanoate => isoleucine (M00019)
